Pathway: Ribosome - Lactobacillus johnsonii DPC 6026
KEGG pathway ljh03010
Organism: Lactobacillus johnsonii DPC 6026 (Prokaryotes > Bacteria > Bacilli > Lactobacillus)
Genes are placed on KEGG's reference pathway by orthology. The organism may not use every step.
Class: Genetic Information Processing > Translation

[Genes]
  LJP_1074c: 30S ribosomal protein S1 [K02945]
  LJP_0729: 30S ribosomal protein S2 [K02967]
  LJP_0310: 30S ribosomal protein S3 [K02982]
  LJP_1203: 30S ribosomal protein S4 [K02986]
  LJP_0321: 30S ribosomal protein S5 [K02988]
  LJP_0007: 30S ribosomal protein S6 [K02990]
  LJP_0301: 30S ribosomal protein S7 [K02992]
  LJP_0318: 30S ribosomal protein S8 [K02994]
  LJP_0337: 30S ribosomal protein S9 [K02996]
  LJP_0303: 30S ribosomal protein S10 [K02946]
  LJP_0329: 30S ribosomal protein S11 [K02948]
  LJP_0300: 30S ribosomal protein S12 [K02950]
  LJP_0328: 30S ribosomal protein S13 [K02952]
  LJP_0171c: 30S ribosomal protein S14-3 [K02954]
  LJP_0317: 30S ribosomal protein S14A [K02954]
  LJP_1150c: 30S ribosomal protein S15P/S13E [K02956]
  LJP_0710: 30S ribosomal protein S16 [K02959]
  LJP_0313: 30S ribosomal protein S17 [K02961]
  LJP_0009: 30S ribosomal protein S19 [K02963]
  LJP_0308: 30S ribosomal protein S19 [K02965]
  LJP_1151: 30S ribosomal protein S20 [K02968]
  LJP_0862: 30S ribosomal protein S21 [K02970]
  LJP_0390: 50S ribosomal protein L1 [K02863]
  LJP_0307: 50S ribosomal protein L2 [K02886]
  LJP_0304: 50S ribosomal protein L3 [K02906]
  LJP_0305: 50S ribosomal protein L4 [K02926]
  LJP_0316: 50S ribosomal protein L5 [K02931]
  LJP_0319: 50S ribosomal protein L6 [K02933]
  LJP_0395: 50S ribosomal protein L7/L12 [K02935]
  LJP_0012: 50S ribosomal protein L10 [K02939]
  LJP_0394: 50S ribosomal protein L10 [K02864]
  LJP_0389: 50S ribosomal protein L11 [K02867]
  LJP_0336: 50S ribosomal protein L13 [K02871]
  LJP_0314: 50S ribosomal protein L14 [K02874]
  LJP_0323: 50S ribosomal protein L15 [K02876]
  LJP_0311: 50S ribosomal protein L16 [K02878]
  LJP_0331: 50S ribosomal protein L17 [K02879]
  LJP_0320: 50S ribosomal protein L18 [K02881]
  LJP_0713: 50S ribosomal protein L19 [K02884]
  LJP_1381c: 50S ribosomal protein L20 [K02887]
  LJP_0664: 50S ribosomal protein L21 [K02888]
  LJP_0309: 50S ribosomal protein L22 [K02890]
  LJP_0306: 50S ribosomal protein L23 [K02892]
  LJP_0315: 50S ribosomal protein L24 [K02895]
  LJP_0665: 50S ribosomal protein L27 [K02899]
  LJP_0687c: 50S ribosomal protein L28 [K02902]
  LJP_0312: 50S ribosomal protein L29 [K02904]
  LJP_0322: 50S ribosomal protein L30 [K02907]
  LJP_0277: 50S ribosomal protein L31 [K02909]
  LJP_1088c: 50S ribosomal protein L32 [K02911]
  LJP_1360c: 50S ribosomal protein L33 [K02913]
  LJP_0386: 50S ribosomal protein L33 [K02913]
  LJP_1795c: LSU ribosomal protein L34 [K02914]
  LJP_1382c: 50S ribosomal protein L35 [K02916]
  LJP_0327: 50S ribosomal protein L36 [K02919]
  LJP_R0001: 16S ribosomal RNA [K01977]
  LJP_R0012c: 16S ribosomal RNA [K01977]
  LJP_R0006c: 16S ribosomal RNA [K01977]
  LJP_R0009c: 16S ribosomal RNA [K01977]
  LJP_R0005c: 23S ribosomal RNA [K01980]
  LJP_R0008c: 23S ribosomal RNA [K01980]
  LJP_R0002: 23S ribosomal RNA [K01980]
  LJP_R0011c: 23S ribosomal RNA [K01980]
  LJP_R0007c: 5S RNA [K01985]
  LJP_R0004c: 5S ribosomal RNA [K01985]
  LJP_R0003: 5S ribosomal RNA [K01985]
  LJP_R0010c: 5S ribosomal RNA [K01985]
